Protoheme biosynthesis in Bipolaris sorokiniana ND90Pr

Class: Porphyrin-containing compound metabolism. Proteins placed by automatic annotation (unreviewed entries).

Sub-pathway: protoheme from protoporphyrin-IX
Step 1 of 1: protoporphyrin ferrochelatase (EC 4.98.1.1). Genes: COCSADRAFT_181773 (M2T3A6)
  heme b + 2 H(+) = protoporphyrin IX + Fe(2+) [RHEA:22584]
